1-deoxy-D-xylulose 5-phosphate biosynthesis in Luteibacter rhizovicinus DSM 16549

Class: Metabolic intermediate biosynthesis. Proteins placed by automatic annotation (unreviewed entries).

Sub-pathway: 1-deoxy-D-xylulose 5-phosphate from D-glyceraldehyde 3-phosphate and pyruvate
Step 1 of 1: 1-deoxy-D-xylulose-5-phosphate synthase (EC 2.2.1.7). Genes: dxs (BJI69_03125, A0A0G9H6X2)
  D-glyceraldehyde 3-phosphate + pyruvate + H(+) = 1-deoxy-D-xylulose 5-phosphate + CO2 [RHEA:12605]
